DNA replication - Terrisporobacter hibernicus
KEGG pathway tem03030
Organism: Terrisporobacter hibernicus (Prokaryotes > Bacteria > Clostridia > Terrisporobacter)
The steps and any description are KEGG's general ones. This genome's genes are matched to them by orthology.
Only part of this genome's gene assignments is listed here.
Class: Genetic Information Processing > Replication and repair

Genes
ligA (JW646_07745): NAD-dependent DNA ligase LigA [K01972; EC 6.5.1.2]
dnaB (JW646_09495): replicative DNA helicase [K02314; EC 5.6.2.3]
dnaG (JW646_01030): DNA primase [K02316; EC 2.7.7.101]
polA (JW646_12700): DNA polymerase I [K02335; EC 2.7.7.7]
JW646_07860: DNA polymerase III subunit alpha [K02337; EC 2.7.7.7]
dnaN (JW646_09380): DNA polymerase III subunit beta [K02338; EC 2.7.7.7]
holA (JW646_13060): DNA polymerase III subunit delta [K02340; EC 2.7.7.7]
JW646_08495: AAA family ATPase [K02341; EC 2.7.7.7]
JW646_03110: 3'-5' exonuclease [K02342; EC 2.7.7.7]
JW646_03365: 3'-5' exoribonuclease [K02342; EC 2.7.7.7]
dnaX (JW646_09230): DNA polymerase III subunit gamma/tau [K02343; EC 2.7.7.7]
JW646_01210: single-stranded DNA-binding protein [K03111]
ssb (JW646_09465): single-stranded DNA-binding protein [K03111]
JW646_11580: single-stranded DNA-binding protein [K03111]
ssb (JW646_17150): single-stranded DNA-binding protein [K03111]
JW646_04020: ribonuclease H family protein [K03469; EC 3.1.26.4]
JW646_14805: ribonuclease HII [K03470; EC 3.1.26.4]
JW646_15125: PolC-type DNA polymerase III [K03763; EC 2.7.7.7]
